Benzoate degradation in unclassified Lachnospiraceae (metagenomic species pangenome msp_1478)
Subsystem of Gut microbiome atlas model msp_1478, a genome-scale metabolic model of unclassified Lachnospiraceae (metagenomic species pangenome msp_1478). It holds 6 reactions.
The model file names no subsystems; reactions are grouped by the subsystem or pathway that their identifiers have in BiGG, VMH, KEGG or MetaCyc, so a group may be only a fragment of its pathway.

1. 4-hydroxybenzoate,NADH:oxygen oxidoreductase (3-hydroxylating), EC 1.14.13.2, 1.14.13.33
   NADPH + O2 + H+ + 4-Hydroxybenzoate -> H2O + NADP + Protocatechuate  (cytosol)

2. Protocatechuate:oxygen 3,4-oxidoreductase (decyclizing), EC 1.13.11.3
   O2 + Protocatechuate -> 2 H+ + 3-Carboxy-cis,cis-muconate  (cytosol)

3. 2-Carboxy-2,5-dihydro-5-oxofuran-2-acetate lyase (decyclizing), EC 5.5.1.2
   4-Carboxymuconolactone <-> H+ + 3-Carboxy-cis,cis-muconate  (cytosol)

4. 4-Carboxymuconolactone carboxy-lyase, EC 4.1.1.44
   H+ + 4-Carboxymuconolactone <-> CO2 + 3-oxoadipate-enol-lactone  (cytosol)

5. 4-Carboxymethylbut-3-en-4-olide enol-lactonohydrolase, EC 3.1.1.24
   H2O + 3-oxoadipate-enol-lactone -> H+ + 3-Oxoadipate  (cytosol)

6. Succinyl-CoA:3-oxoadipate CoA-transferase, EC 2.8.3.6
   Succinyl-CoA + 3-Oxoadipate <-> Succinate + 3-Oxoadipyl-CoA  (cytosol)